D-tagatose 6-phosphate degradation in Streptococcus periodonticum

Class: Carbohydrate metabolism. Proteins placed by automatic annotation (unreviewed entries).

Sub-pathway: D-glyceraldehyde 3-phosphate and glycerone phosphate from D-tagatose 6-phosphate
Step 1 of 2: tagatose-6-phosphate kinase (EC 2.7.1.144). Genes: pfkB (EHW89_05525, A0A3Q9F3R1), EHW89_06410 (A0A3Q9F4I0)
  D-tagatofuranose 6-phosphate + ATP = D-tagatofuranose 1,6-bisphosphate + ADP + H(+) [RHEA:12420]
Step 2 of 2: tagatose-bisphosphate aldolase (EC 4.1.2.40). Genes: lacD (EHW89_06445, A0A3Q9F348), lacD (EHW89_00385, A0A3S9MPE9)
  D-tagatofuranose 1,6-bisphosphate = D-glyceraldehyde 3-phosphate + dihydroxyacetone phosphate [RHEA:22948]
